Gravity sensing and statolith sedimentation

Organism: Brassica juncea
Source: Plant Reactome R-BJU-9924494; GO: gravitropism (GO:0009630)

Inferred computationally, by protein orthology, from the curated rice pathway; names of forms and residue numbers follow that pathway's proteins.

Parent pathway: Root gravitropism; Shoot gravitropism: development, growth, and architecture of shoot in response to gravity

Steps (the source gives no order; links and order are inferred where one step's product is used by another):

Step 1. PIN2 [endosome] PIN2 [plasma membrane]
Inputs: Homologues of PIN2 [endosome]
Outputs: Homologues of PIN2 [plasma membrane]
Positive regulators: Homologues of VLN2 [cytosol]
Where:
  Homologues of PIN2 = any of PIN2 (BjuB08g50260S), PIN2 (BjuB02g30160S), PIN2 (BjuB02g30180S), PIN2 (BjuB05g32300S), PIN2 (BjuA03g46930S), PIN2 (BjuA02g31580S), PIN2 (BjuA10g12620S)
  Homologues of VLN2 = any of VLN2 (BjuB08g40030S), VLN2 (BjuB06g56330S), VLN2 (BjuA09g16720S), VLN2 (BjuA05g02260S), VLN2 (BjuB08g03610S), VLN2 (BjuA03g38090S)
Followed by: step 2

Step 2. Auxin efflux transport (plasma membrane)
Inputs: IAA(-) [cytosol]
Outputs: IAA(-) [periplasmic space]
Enzyme or catalyst: Homologues of PIN2 [plasma membrane]
Where:
  IAA(-) = indole-3-acetate
Follows, from another pathway: Polar auxin transport

Genes (13): BjuA02g31580S, BjuA03g38090S, BjuA03g46930S, BjuA05g02260S, BjuA09g16720S, BjuA10g12620S, BjuB02g30160S, BjuB02g30180S, BjuB05g32300S, BjuB06g56330S, BjuB08g03610S, BjuB08g40030S, BjuB08g50260S